Pathway: Carbon fixation pathways in prokaryotes - Blautia massiliensis
KEGG pathway bmas00720
Organism: Blautia massiliensis (Prokaryotes > Bacteria > Clostridia > Blautia)
The steps and any description are KEGG's general ones. This genome's genes are matched to them by orthology.
Class: Metabolism > Energy metabolism

Phosphate acetyltransferase-acetate kinase pathway, acetyl-CoA => acetate (module M00579, complete in this genome)
1) Acetyl-CoA <=> Acetyl phosphate. Acetyl-CoA + Orthophosphate <=> CoA + Acetyl phosphate (R00230, EC 2.3.1.8). Catalysed by phosphate acetyltransferase: pta (LK422_06520); putative phosphotransacetylase: LK422_13440.
2) Acetyl phosphate <=> Acetate. ATP + Acetate <=> ADP + Acetyl phosphate (R00315, EC 2.7.2.1). Catalysed by acetate kinase: LK422_06525.

Reductive acetyl-CoA pathway (Wood-Ljungdahl pathway) (module M00377, partly present)
1) CO2 => CO. CO + H2O + 2 Oxidized ferredoxin <=> CO2 + 2 Reduced ferredoxin + 2 H+ (R07157, EC 1.2.7.4). Catalysed by anaerobic carbon-monoxide dehydrogenase catalytic subunit: cooS (LK422_06245).
2) From the substrate of step 1: CO2 => Formate. Reaction R00134 or R12754. No gene is listed for this step.
3) Formate + Tetrahydrofolate => 10-Formyltetrahydrofolate. Tetrahydrofolate + Formate + ATP <=> ADP + Orthophosphate + 10-Formyltetrahydrofolate (R00943, EC 6.3.4.3). Catalysed by formate--tetrahydrofolate ligase: LK422_03985, LK422_06285.
4) 10-Formyltetrahydrofolate => 5,10-Methenyltetrahydrofolate. 5,10-Methenyltetrahydrofolate + H2O <=> 10-Formyltetrahydrofolate + H+ (R01655, EC 3.5.4.9). Catalysed by methylenetetrahydrofolate dehydrogenase (NADP+) / methenyltetrahydrofolate cyclohydrolase: LK422_06295; methenyltetrahydrofolate cyclohydrolase: LK422_06290.
5) 5,10-Methenyltetrahydrofolate => 5,10-Methylenetetrahydrofolate. 5,10-Methylenetetrahydrofolate + NADP+ <=> 5,10-Methenyltetrahydrofolate + NADPH (R01220, EC 1.5.1.5). Catalysed by methylenetetrahydrofolate dehydrogenase (NADP+) / methenyltetrahydrofolate cyclohydrolase: LK422_06295.
6) 5,10-Methylenetetrahydrofolate => 5-Methyltetrahydrofolate. 5-Methyltetrahydrofolate + NAD+ <=> 5,10-Methylenetetrahydrofolate + NADH + H+ (R07168, EC 1.5.1.54). Catalysed by methylenetetrahydrofolate reductase (NADH): LK422_06235, LK422_14735.
7) CO + 5-Methyltetrahydrofolate => Tetrahydrofolate + Acetyl-CoA. 5-Methyltetrahydrofolate + Co(I) corrinoid protein + H+ <=> Methyl-Co(III) corrinoid protein + Tetrahydrofolate (R02289, EC 2.1.1.258). Catalysed by 5-methyltetrahydrofolate corrinoid/iron sulfur protein methyltransferase: LK422_06270, LK422_09505. Then: Acetyl-CoA + Co(I) corrinoid protein + H+ <=> CO + Methyl-Co(III) corrinoid protein + CoA (R08433, EC 2.3.1.169). Catalysed by acetyl-CoA synthase: cdhC (LK422_06255). Alternatively: Tetrahydrofolate + Acetyl-CoA <=> 5-Methyltetrahydrofolate + CoA + CO (R10243, EC 2.1.1.258, 2.3.1.169). Catalysed by acetyl-CoA decarbonylase/synthase, CODH/ACS complex subunit delta: LK422_06260; acetyl-CoA decarbonylase/synthase, CODH/ACS complex subunit gamma: LK422_06265; acetyl-CoA synthase: cdhC; 5-methyltetrahydrofolate corrinoid/iron sulfur protein methyltransferase: LK422_06270, LK422_09505.

Further reactions
  Acetyl-CoA => Malonyl-CoA. ATP + Acetyl-CoA + HCO3- <=> ADP + Orthophosphate + Malonyl-CoA (R00742, EC 6.4.1.2). Catalysed by acetyl-CoA carboxylase, biotin carboxylase subunit: LK422_02030; acetyl-CoA carboxylase biotin carboxyl carrier protein: accB (LK422_02020).
  Succinate <=> Fumarate. Quinone + Succinate <=> Hydroquinone + Fumarate (R02164, EC 1.3.5.1). Catalysed by succinate dehydrogenase iron-sulfur subunit: LK422_10855.
  Fumarate <=> (S)-Malate. (S)-Malate <=> Fumarate + H2O (R01082, EC 4.2.1.2). Catalysed by fumarate hydratase subunit alpha: LK422_09960; fumarate hydratase subunit beta: LK422_09955.
  Acetyl-CoA => Pyruvate. 2 Reduced ferredoxin + Acetyl-CoA + CO2 + 2 H+ <=> 2 Oxidized ferredoxin + Pyruvate + CoA (R01196, EC 1.2.7.1). Catalysed by pyruvate-ferredoxin/flavodoxin oxidoreductase: nifJ (LK422_09425).
  Acetyl-CoA => Pyruvate. Pyruvate + CoA + Oxidized flavodoxin <=> Acetyl-CoA + CO2 + Reduced flavodoxin (R10866, EC 1.2.8.1). Catalysed by pyruvate-ferredoxin/flavodoxin oxidoreductase: nifJ.
  2-Oxoglutarate => Isocitrate. Isocitrate + NADP+ <=> 2-Oxoglutarate + CO2 + NADPH + H+ (R00267, EC 1.1.1.42). Catalysed by isocitrate dehydrogenase: LK422_06370.

Other genes on the map
  LK422_14740: methylenetetrahydrofolate reductase C-terminal domain-containing protein [K25007]
  rsxC (LK422_14745): electron transport complex subunit RsxC [K25008; EC 7.-.-.-]

Modules complete in this genome
  Phosphate acetyltransferase-acetate kinase pathway, acetyl-CoA => acetate (M00579)
